Ergosterol biosynthesis in Komagataella phaffii CBS 7435

Class: Steroid metabolism. Proteins placed by automatic annotation (unreviewed entries).

Sub-pathway: ergosterol from zymosterol
Step 1 of 5: sterol 24-C-methyltransferase (EC 2.1.1.41). Genes: ERG6 (PP7435_Chr3-0844, F2QWL8)
  zymosterol + S-adenosyl-L-methionine = fecosterol + S-adenosyl-L-homocysteine + H(+) [RHEA:21128]

Not placed at a step:
Other members. Genes: ERG2 (PP7435_Chr4-0810, F2QZY6)
